Upstream protein: VEZT
Organism: Homo sapiens
Modification: phosphorylation
Evidence: text mining, prediction, high-throughput screens or automatic expansion of pathway diagrams; not curated as such by hand; the effect may be indirect
Protein name: Vezatin

Proteins and sites reported downstream:
GRIA1: Ser863 [REACH; PMID 34642320]